Pathway: Tryptophan metabolism - Clostridium cellulovorans
KEGG pathway ccb00380
Organism: Clostridium cellulovorans (Prokaryotes > Bacteria > Clostridia > Clostridium)
Derived from the reference map by orthology, which does not show that the pathway is active here.
Class: Metabolism > Amino acid metabolism

Reactions
3-Hydroxykynurenamine => 4,8-Dihydroxyquinoline. 3-Hydroxykynurenamine + Oxygen <=> 4,8-Dihydroxyquinoline + Ammonia + Hydrogen peroxide (R04907, EC 1.4.3.4). Catalysed by monoamine oxidase: Clocel_1194.
Acetoacetyl-CoA => Acetyl-CoA. 2 Acetyl-CoA <=> CoA + Acetoacetyl-CoA (R00238, EC 2.3.1.9). Catalysed by acetyl-CoA C-acetyltransferase: Clocel_0192, Clocel_3058.
5-Hydroxykynurenamine => 4,6-Dihydroxyquinoline. 5-Hydroxykynurenamine + H2O + Oxygen <=> 4,6-Dihydroxyquinoline + Ammonia + Hydrogen peroxide + H2O (R04908, EC 1.4.3.4). Catalysed by monoamine oxidase: Clocel_1194.
Serotonin => 5-Hydroxyindoleacetaldehyde. Serotonin + H2O + Oxygen <=> 5-Hydroxyindoleacetaldehyde + Ammonia + Hydrogen peroxide (R02908, EC 1.4.3.4). Catalysed by monoamine oxidase: Clocel_1194.
Tryptamine => Indole-3-acetaldehyde. Tryptamine + H2O + Oxygen <=> Indole-3-acetaldehyde + Ammonia + Hydrogen peroxide (R02173, EC 1.4.3.4). Catalysed by monoamine oxidase: Clocel_1194.
